Pantothenate/CoA biosynthesis in Cohaesibacter ES.047

Genome GCF_900215505.1 (Alphaproteobacteria); 4 of 13 orthologous groups present.

- CoaA, Pantothenate kinase (COG1072; EC 2.7.1.33): CPH65_RS03350 (WP_096176208.1, 317 aa), CPH65_RS06800 (WP_096176272.1, 205 aa), CPH65_RS14175 (WP_096174197.1, 214 aa)
  (R)-pantothenate + ATP = (R)-4'-phosphopantothenate + ADP + H(+)
- CoaBC, Phosphopantothenoylcysteine synthetase (COG0452; EC 4.1.1.36;EC 6.3.2.5): CPH65_RS03075 (WP_096172079.1, 403 aa)
  N-[(R)-4-phosphopantothenoyl]-L-cysteine + H(+) = (R)-4'-phosphopantetheine + CO2; (R)-4'-phosphopantothenate + L-cysteine + CTP = N-[(R)-4-phosphopantothenoyl]-L-cysteine + CMP + diphosphate + H(+)
- CoaD, Phosphopantetheine adenylyltransferase (COG0669; EC 2.7.7.3): CPH65_RS17950 (WP_096175126.1, 166 aa)
  (R)-4'-phosphopantetheine + ATP + H(+) = 3'-dephospho-CoA + diphosphate
- CoaE, Dephospho-CoA kinase (COG0237; EC 2.7.1.24): CPH65_RS03430 (WP_096172135.1, 200 aa)
  3'-dephospho-CoA + ATP = ADP + CoA + H(+)
Not found in this genome: PanB (COG0413), PanE (COG1893), PanD (COG0853), GadA (COG0076), PanC (COG0414), aPPS (COG1701), PanK (COG5146), PoK (COG1829), CAB4 (COG1019)
